Organism: Brachypodium distachyon
Source: MapMan bin assignment (PLAZA 5.0)

Genes assigned to this bin (3):
- Bradi1g00427
- LOC100824230 (general transcription and DNA repair factor IIH helicase subunit XPD)
- LOC100833387 (general transcription and DNA repair factor IIH helicase subunit XPD)

MapMan bin: RNA biosynthesis > RNA polymerase II-dependent transcription > transcription initiation > TFIIh basal transcription factor complex > core module > component RAD3/XPD
Identifier: 15.3.3.5.1.1
Parent bin: RNA biosynthesis > RNA polymerase II-dependent transcription > transcription initiation > TFIIh basal transcription factor complex > core module
